Pathway: Citrate cycle (TCA cycle) - Oecophyllibacter saccharovorans
KEGG pathway neh00020
Organism: Oecophyllibacter saccharovorans (Prokaryotes > Bacteria > Alphaproteobacteria > Oecophyllibacter)
Projected from a reference pathway through KEGG orthologs, so not all of it need apply to this organism.
Only part of this genome's gene assignments is listed here.
Class: Metabolism > Carbohydrate metabolism

[Pyruvate oxidation, pyruvate => acetyl-CoA (module M00307, complete in this genome)]
1. Pyruvate + Thiamin diphosphate => 2-(alpha-Hydroxyethyl)thiamine diphosphate. Pyruvate + Thiamin diphosphate <=> 2-(alpha-Hydroxyethyl)thiamine diphosphate + CO2 (R00014, EC 1.2.4.1). Catalysed by pyruvate dehydrogenase E1 component subunit alpha: pdhA (E3E11_07895); pyruvate dehydrogenase E1 component subunit beta: E3E11_07900.
2. 2-(alpha-Hydroxyethyl)thiamine diphosphate + Enzyme N6-(lipoyl)lysine <=> [Dihydrolipoyllysine-residue acetyltransferase] S-acetyldihydrolipoyllysine + Thiamin diphosphate (R03270, EC 1.2.4.1). Catalysed by pyruvate dehydrogenase E1 component subunit alpha: pdhA; pyruvate dehydrogenase E1 component subunit beta: E3E11_07900.
3. [Dihydrolipoyllysine-residue acetyltransferase] S-acetyldihydrolipoyllysine <=> Acetyl-CoA + Enzyme N6-(dihydrolipoyl)lysine. Acetyl-CoA + Enzyme N6-(dihydrolipoyl)lysine <=> CoA + [Dihydrolipoyllysine-residue acetyltransferase] S-acetyldihydrolipoyllysine (R02569, EC 2.3.1.12). Catalysed by pyruvate dehydrogenase E2 component (dihydrolipoyllysine-residue acetyltransferase): E3E11_07905.
- Alternative to steps 1-3: Pyruvate => Acetyl-CoA. Pyruvate + CoA + NAD+ <=> Acetyl-CoA + CO2 + NADH + H+ (R00209, EC 1.2.1.104). Catalysed by pyruvate dehydrogenase E1 component subunit alpha: pdhA; pyruvate dehydrogenase E1 component subunit beta: E3E11_07900; dihydrolipoyl dehydrogenase: lpdA (E3E11_07910); pyruvate dehydrogenase E2 component (dihydrolipoyllysine-residue acetyltransferase): E3E11_07905.
4. Enzyme N6-(dihydrolipoyl)lysine <=> Enzyme N6-(lipoyl)lysine. Enzyme N6-(dihydrolipoyl)lysine + NAD+ <=> Enzyme N6-(lipoyl)lysine + NADH + H+ (R07618, EC 1.8.1.4). Catalysed by dihydrolipoyl dehydrogenase: lpdA.

[Further reactions]
- 2-Oxoglutarate + Thiamin diphosphate => 3-Carboxy-1-hydroxypropyl-ThPP. 2-Oxoglutarate + Thiamin diphosphate <=> 3-Carboxy-1-hydroxypropyl-ThPP + CO2 (R00621, EC 1.2.4.2). Catalysed by 2-oxoglutarate dehydrogenase E1 component: E3E11_02660.
- 3-Carboxy-1-hydroxypropyl-ThPP + Enzyme N6-(lipoyl)lysine <=> [Dihydrolipoyllysine-residue succinyltransferase] S-succinyldihydrolipoyllysine + Thiamin diphosphate (R03316, EC 1.2.4.2). Catalysed by 2-oxoglutarate dehydrogenase E1 component: E3E11_02660.
- [Dihydrolipoyllysine-residue succinyltransferase] S-succinyldihydrolipoyllysine <=> Succinyl-CoA + Enzyme N6-(dihydrolipoyl)lysine. Succinyl-CoA + Enzyme N6-(dihydrolipoyl)lysine <=> CoA + [Dihydrolipoyllysine-residue succinyltransferase] S-succinyldihydrolipoyllysine (R02570, EC 2.3.1.61). Catalysed by 2-oxoglutarate dehydrogenase E2 component (dihydrolipoamide succinyltransferase): sucB (E3E11_04050).
- Fumarate <=> (S)-Malate. (S)-Malate <=> Fumarate + H2O (R01082, EC 4.2.1.2). Catalysed by fumarate hydratase, class II: E3E11_06055.

[Modules complete in this genome]
- Pyruvate oxidation, pyruvate => acetyl-CoA (M00307)
